Transport, Outer Membrane in Pantoea stewartii
Subsystem of Pantoea.stewartii_model (LanCong07/maize), a genome-scale metabolic model of Pantoea stewartii. It holds 12 reactions and 2 genes.
The model file names no subsystems; reactions are grouped by the subsystem or pathway that their identifiers have in BiGG, VMH, KEGG or MetaCyc, so a group may be only a fragment of its pathway.

- Chloramphenicol [periplasm] + H+ [periplasm] -> Chloramphenicol [extracellular space] + H+ [cytosol]. Chloramphenicol transport via TolC system, encoded by bin2_fa_15 or bin2_fa_42. MetaNetX MNXR96809.
- Doxorubicin [periplasm] + H+ [periplasm] -> Doxorubicin [extracellular space] + H+ [cytosol]. Doxorubicin transport via TolC system, encoded by bin2_fa_15 or bin2_fa_42. MetaNetX MNXR97761.
- Fusidic acid [periplasm] + H+ [periplasm] -> Fusidic acid [extracellular space] + H+ [cytosol]. Fusidic acid transport via TolC system, encoded by bin2_fa_15 or bin2_fa_42. MetaNetX MNXR99718.
- H+ [periplasm] + Tetracycline [periplasm] -> H+ [cytosol] + Tetracycline [extracellular space]. Tetracycline transport via TolC system, encoded by bin2_fa_15 or bin2_fa_42. MetaNetX MNXR104977.
- Novobiocin [extracellular space] <-> Novobiocin [periplasm]. Novobiocin transport via diffusion (extracellular to periplasm), spontaneous (no gene). Rhea 35175, 35176; MetaNetX MNXR102008.
- H+ [periplasm] + Novobiocin [periplasm] -> H+ [cytosol] + Novobiocin [extracellular space]. Novobiocin transport via TolC system, encoded by bin2_fa_15 or bin2_fa_42. MetaNetX MNXR102009.
Boundary reactions, extracellular space, leaves the system: 1,4-alpha-D-glucan.
Boundary reactions, extracellular space, both ways: Ampicillin; Creatinine; M-Xylene; P-methyltoluene; Toluene.